Glycerophospholipid metabolism in Sporosarcina globispora

Class: Membrane lipid metabolism. Proteins placed by automatic annotation (unreviewed entries).

Member: glycerol-3-phosphate dehydrogenase [NAD(P)(+)] (EC 1.1.1.94); glycerol-3-phosphate dehydrogenase (NAD(+)) (EC 1.1.1.8). Genes: gpsA (AF332_10610, A0A0M0GBJ9), gpsA (AF332_27175, A0A0M0GKV5)
  sn-glycerol 3-phosphate + NAD(+) = dihydroxyacetone phosphate + NADH + H(+) [RHEA:11092]
  sn-glycerol 3-phosphate + NADP(+) = dihydroxyacetone phosphate + NADPH + H(+) [RHEA:11096]
Member: heptaprenylglyceryl phosphate synthase (EC 2.5.1.n9). Genes: pcrB (AF332_01305, A0A0M0G857)
  sn-glycerol 1-phosphate + all-trans-heptaprenyl diphosphate = 3-heptaprenyl-sn-glycero-1-phosphate + diphosphate [RHEA:33495]
